MapMan bin: Chromatin organisation > post-translational histone modification > histone deacetylation > HD1 histone deacetylase family > class-I histone deacetylase activities > SNL-HDA19 histone deacetylase complex > associated component HDC1/Rxt3
Species: Malus domestica
Database: MapMan bin assignment (PLAZA 5.0)
Identifier: 12.3.2.1.1.2.5
Parent bin: Chromatin organisation > post-translational histone modification > histone deacetylation > HD1 histone deacetylase family > class-I histone deacetylase activities > SNL-HDA19 histone deacetylase complex

Genes assigned to this bin (1):
- MD15G1140800
